Organism: Actinidia chinensis
Source: MapMan bin assignment (PLAZA 5.0)

Genes assigned to this bin (2):
- Actinidia22078
- Actinidia38610

MapMan bin: Protein biosynthesis > translation initiation > mRNA loading > RNA-cap-binding factor (4EHP)
Identifier: 17.4.2.6
Parent bin: Protein biosynthesis > translation initiation > mRNA loading
